Cell cycle organisation > cell cycle control > cyclin-dependent regulation > cyclin activities > cyclin (CYCP)
Beta vulgaris, MapMan bin assignment (PLAZA 5.0)

Identifier: 13.1.1.1.7
Parent bin: Cell cycle organisation > cell cycle control > cyclin-dependent regulation > cyclin activities

Genes assigned to this bin (5):
EL10Ac7g17238, EL10Ac4g09346, EL10Ac8g19753, EL10Ac1g00742, EL10Ac1g00827
